ω- hydroxylation of laurate

Organism: Quercus suber
Source: CorkoakCyc enzyme list, placed on PMN pathways by enzyme name (computationally predicted pathway/genome database)

Steps:
1. laurate + NADH + dioxygen + H+ => 12-hydroxylaurate + NAD+ + H2O (EC 1.14.13; RXN-11336)
   no enzyme is linked to this step in the database
2. laurate + NADPH + dioxygen + H+ => 11-hydroxydodecanoate + NADP+ + H2O (EC 1.14.13; RXN-11340)
   enzyme: laurate 11-monooxygenase, encoded by LOC112011168, LOC112039638

Genes (2): LOC112011168, LOC112039638

Identifier: PWY-6468
Pathway class: Unusual Fatty Acid Biosynthesis
Evidence in the reference record: computational

Summary (from the reference record of this pathway):
Omega fatty acids are hypothesized to play a role in cell signaling processes. They also present an alternate route for fatty acid metabolism. Mammalian omega hydroxylases such as the ones in rat and humans have shown to be responsible for the metabolism of arachidonic acid to its omega hydroxy derivatives reviewed here [PMID 11513330]. Fatty acid monooxygenases found in tubers were speculated to play a part in plant defense, as they form suberin. Their role in suberization during wound healing in tubers was demonstrated in studies conducted in 1978 [PMID 16662431], [PMID 710415]. Subsequently omega fatty acid hydroxylases have been demonstrated to play a role in plant defense in the model plant Arabidopsis [PMID 17868380]. Vicia sativa seedlings hydroxylate ω-1 laurate exclusively at the methyl terminus, and this has helped in the development of an experimental system to study the stereochemistry and regioselectivity of fatty acid hydroxylases. A single cytochrome P-450 isoenzyme from Vicia sativa microsomes are able to ω-hydroxylaurate and in-chain unsaturated analogs, and to epoxygenate 11-dodecenoic acid [PMID 1543735]. 11-Dodecynoic acid is a potent and specific inactivator of Vicia sativa [PMID 3341756] and Helianthus tuberosus lauric ω-hydroxylases [PMID 6742847].
